Fatty acids biosynthesis in Candidatus Nitrososphaera gargensis Ga9.2

Genome GCF_000303155.1 (Nitrososphaerota); 5 of 15 orthologous groups present.

- FabG, 3-oxoacyl-[acyl-carrier-protein] reductase (COG1028; EC 1.1.1.100): NGAR_RS01840 (WP_228369251.1, 265 aa), NGAR_RS03205 (WP_015018187.1, 265 aa), NGAR_RS05210 (WP_015018621.1, 229 aa), NGAR_RS06315 (WP_015018845.1, 288 aa), NGAR_RS08000 (WP_015019188.1, 605 aa), NGAR_RS08450 (WP_187147731.1, 250 aa)
  a (3R)-hydroxyacyl-[ACP] + NADP(+) = a 3-oxoacyl-[ACP] + NADPH + H(+)
- PaaJ, Acetyl-CoA acetyltransferase (COG0183; EC 2.3.1.9): NGAR_RS00085 (WP_015017541.1, 389 aa), NGAR_RS08160 (WP_015019219.1, 367 aa)
  2 acetyl-CoA = acetoacetyl-CoA + CoA
- FadB, 3-hydroxyacyl-CoA dehydrogenase (COG1250; EC 1.1.1.35): NGAR_RS06470 (WP_015018874.1, 385 aa)
  a (3S)-3-hydroxyacyl-CoA + NAD(+) = a 3-oxoacyl-CoA + NADH + H(+)
- CaiD, Enoyl-CoA hydratase/carnithine racemase (COG1024; EC 4.2.1.17;EC 4.2.1.149): NGAR_RS10290 (WP_015019663.1, 282 aa)
  (1) a 4-saturated-(3S)-3-hydroxyacyl-CoA = a (3E)-enoyl-CoA + H2O. (2) a (3S)-3-hydroxyacyl-CoA = a (2E)-enoyl-CoA + H2O; (R)-carnitinyl-CoA = crotonobetainyl-CoA + H2O
- CaiA, Acyl-CoA dehydrogenase (COG1960; EC 1.3.99.-): NGAR_RS06135 (WP_015018810.1, 416 aa)
Not found in this genome: AccA (COG0825), AccB (COG0511), AccC (COG0439), AccD (COG0777), FabD (COG0331), FabH (COG0332), FabA (COG0764), FabI (COG0623), FabB (COG0304), AcpP (COG0236)
